Protein export - Scytonema sp. HK-05
KEGG pathway scyt03060
Organism: Scytonema sp. HK-05 (Prokaryotes > Bacteria > Cyanobacteriota > Scytonema)
Genes are placed on KEGG's reference pathway by orthology. The organism may not use every step.
Class: Genetic Information Processing > Folding, sorting and degradation

## Genes
SAMD_37920: preprotein translocase subunit SecY [K03076]
SAMD_23340: preprotein translocase subunit SecE [K03073]
SAMD_46970: hypothetical protein [K03075]
SAMD_31880: protein-export membrane protein SecD [K03072]
SAMD_31870: protein-export membrane protein SecF [K03074]
SAMD_27860: hypothetical protein [K03217]
secA (SAMD_05390): preprotein translocase SecA subunit [K03070; EC 7.4.2.8]
SAMD_19530: signal recognition particle protein [K03106; EC 3.6.5.4]
SAMD_36210: signal recognition particle-docking protein FtsY [K03110]
SAMD_01000: putative arsenical pump-driving ATPase [K01551; EC 7.3.2.7, 7.3.-.-]
get3 (SAMD_23270): ATPase GET3 [K01551; EC 7.3.2.7, 7.3.-.-]
SAMD_16250: Sec-independent protein translocase TatA [K03116]
SAMD_22890: twin arginine-targeting protein translocase [K03116]
SAMD_15860: Sec-independent protein translocase TatC [K03118]
SAMD_10850: signal peptidase I [K03100; EC 3.4.21.89]
SAMD_65620: signal peptidase I [K03100; EC 3.4.21.89]
SAMD_78650: signal peptidase I [K03100; EC 3.4.21.89]
SAMD_12640: lipoprotein signal peptidase [K03101; EC 3.4.23.36]
